Organism: Streptococcus australis ATCC 700641. Proteins placed by automatic annotation (unreviewed entries).

Sub-pathway: L-seryl-tRNA(Sec) from L-serine and tRNA(Sec)
Step 1 of 1: serine--tRNA ligase (EC 6.1.1.11). Genes: serS (HMPREF9421_2014, E7SD78)
  tRNA(Sec) + L-serine + ATP = L-seryl-tRNA(Sec) + AMP + diphosphate + H(+) [RHEA:42580]
  tRNA(Ser) + L-serine + ATP = L-seryl-tRNA(Ser) + AMP + diphosphate + H(+) [RHEA:12292]

Pathway: selenocysteinyl-tRNA(Sec) biosynthesis (aminoacyl-trna biosynthesis) in Streptococcus australis ATCC 700641.
